C5-Branched dibasic acid metabolism - Rhizobium sophoriradicis CC511
KEGG pathway rsop00660
Organism: Rhizobium sophoriradicis CC511 (Prokaryotes > Bacteria > Alphaproteobacteria > Hyphomicrobiales)
The steps and any description are KEGG's general ones. This genome's genes are matched to them by orthology.
Only part of this genome's gene assignments is listed here.
Class: Metabolism > Carbohydrate metabolism

Reactions:
(R)-2-Methylmalate <=> 2-Methylmaleate. (R)-2-Methylmalate <=> 2-Methylmaleate + H2O (R03896, EC 4.2.1.35). Catalysed by 3-isopropylmalate/(R)-2-methylmalate dehydratase small subunit: leuD (N2597_20005).
2-Methylmaleate <=> D-erythro-3-Methylmalate. 2-Methylmaleate + H2O <=> D-erythro-3-Methylmalate (R03898, EC 4.2.1.35). Catalysed by 3-isopropylmalate/(R)-2-methylmalate dehydratase small subunit: leuD.
Pyruvate => (S)-2-Acetolactate. (S)-2-Acetolactate + CO2 <=> 2 Pyruvate (R00226, EC 2.2.1.6). Catalysed by acetolactate synthase I/III small subunit: ilvN (N2597_13060).
Itaconate <=> Itaconyl-CoA. ATP + Itaconate + CoA <=> ADP + Orthophosphate + Itaconyl-CoA (R02404, EC 6.2.1.5). Catalysed by succinyl-CoA synthetase alpha subunit: sucD (N2597_18940); succinyl-CoA synthetase beta subunit: sucC (N2597_18945).
